# RNA biosynthesis > transcriptional regulation > transcriptional repression > transcriptional co-repressor (ECAP)

Organism: Spirodela polyrhiza
Source: MapMan bin assignment (PLAZA 5.0)

Genes assigned to this bin (1):
- Spipo26G0021500

Identifier: 15.5.51.2
Parent bin: RNA biosynthesis > transcriptional regulation > transcriptional repression
